One subsystem of Gut microbiome atlas model msp_0995, a genome-scale metabolic model of unclassified Oribacterium (metagenomic species pangenome msp_0995): 4 reactions.
The model file names no subsystems; reactions are grouped by the subsystem or pathway that their identifiers have in BiGG, VMH, KEGG or MetaCyc, so a group may be only a fragment of its pathway.

- NADH + 2 H+ + Hydroxylamine -> H2O + NAD + NH3 in the cytosol. Ammonia:(acceptor) oxidoreductase (EC 1.7.1.10, 1.7.99.1), no gene assigned.
- ADP + Carbamoylphosphate -> ATP + H+ + Carbamate in the cytosol. ATP:carbamate phosphotransferase (EC 2.7.2.2), no gene assigned.
- 16 H2O + 16 ATP + N2 + 8 Reducedferredoxin <-> 16 ADP + 16 Phosphate + 2 NH3 + 6 H+ + 8 Oxidizedferredoxin + H2 in the cytosol. reduced ferredoxin:dinitrogen oxidoreductase (ATP-hydrolysing) (EC 1.18.6.1), no gene assigned.
- O2 + FMNH2 + Ethylnitronate -> H2O + FMN + Acetaldehyde + Nitrite in the cytosol. ethylnitronate:oxygen 2-oxidoreductase (nitrite-forming) (EC 1.13.12.16), no gene assigned.

Subsystem: Nitrogen metabolism